TACR3
Organism: Ovis aries

Ligands in cell-cell communication lists:
TAC1: listed by ConnectomeDB2025; inferred from the human pair; PMID 11226387
TAC3: listed by ConnectomeDB2025; inferred from the human pair; PMID 10189055, 1312036, 8990205, 9190866